Sulfur metabolism in Empedobacter falsenii
Subsystem of 343874.12 (emmamglass/ProbioticsAndWomensHealth), a genome-scale metabolic model of Empedobacter falsenii. It holds 4 reactions and 4 genes.
The model file names no subsystems; reactions are grouped by the subsystem or pathway that their identifiers have in BiGG, VMH, KEGG or MetaCyc, so a group may be only a fragment of its pathway.
The model names genes by KEGG entries, such as aamb:D1866_07865. These are probably homologs, not this organism's own genes.

- Decylubiquinone + 2 H2S2O3 ⇌ Decylubiquinol + Tetrathionate in the cytosol. thiosulfate:6-decylubiquinone oxidoreductase (EC 1.8.5.2), encoded by aamb:D1866_07865.
- H2O + 3-phosphoadenylylsulfate → Phosphate + APS in the cytosol. 3'-Phospho-5'-Adenylyl Sulfate 3'-Phosphohydrolase (EC 3.1.3.7), encoded by efal:FH779_10315.
- 3-phosphoadenylylsulfate + trdrd ⇌ Adenosine 3-5-bisphosphate + H+ + Sulfite + trdox in the cytosol. Phosphoadenylyl-Sulfate Reductase (Thioredoxin) (EC 1.8.4.8), encoded by efal:FH779_09090.
- HCN + H2S2O3 ⇌ Thiocyanate + H+ + Sulfite in the cytosol. thiosulfate:cyanide sulfurtranserase (EC 2.8.1.1), encoded by efal:FH779_08935.

Genes: aamb:D1866_07865, efal:FH779_10315, efal:FH779_09090, efal:FH779_08935